One subsystem of phaeogem Ectocarpus subulatus, a genome-scale metabolic model of Ectocarpus subulatus: 3 reactions and 9 genes.

1. S-Adenosyl-L-methionine:putrescine N-methyltransferase
   S-adenosyl-L-methionine + putrescine => H+ + S-adenosyl-L-homocysteine + N-methylputrescine  (cytosol)
   Genes: EsuBft248_29

2. rxn03639
   N-methylputrescine + H2O + dioxygen => N-methylaminobutanal + ammonium + hydrogen peroxide  (cytosol)
   Genes: (EsuBft3074_2) or (EsuBft3500_3) or (EsuBft542_11) or (EsuBft542_10) or (EsuBft3500_2) or (EsuBft2694_2) or (EsuBft2694_3) or (EsuBft3500_4)

3. rxn03640
   N-methylaminobutanal => 1-methylpyrrolinium + H2O  (cytosol)

Subsystem: N-methyl-Δ1-pyrrolinium cation biosynthesis